Organism: Trifolium pratense
Source: MapMan bin assignment (PLAZA 5.0)

Genes assigned to this bin (1):
- TPR.G18101

MapMan bin: Secondary metabolism > terpenoids > carotenoid biosynthesis > carotenes > phytoene desaturase (PDS)
Identifier: 9.1.6.1.2
Parent bin: Secondary metabolism > terpenoids > carotenoid biosynthesis > carotenes
